One subsystem of 2341080.3 (emmamglass/ProbioticsAndWomensHealth), a genome-scale metabolic model of Mycobacterium pseudokansasii: 23 reactions and 39 genes.
The model file names no subsystems; reactions are grouped by the subsystem or pathway that their identifiers have in BiGG, VMH, KEGG or MetaCyc, so a group may be only a fragment of its pathway.
Identifiers like hgn:E6W36_08880 are KEGG genes, often of other species, which seem to stand in for this genome's matching genes.

1. 2-Oxosuccinamate amidohydrolase, EC 3.5.1.-, 3.5.1.3
   2-Oxosuccinamate + H2O <-> NH3 + Oxaloacetate  (cytosol)
   Genes: hgn:E6W36_08880 or mema:MMAB1_0883

2. 2-oxoglutarate-glutamate aminotransferase, EC 2.6.1.1
   2-Oxoglutarate + L-Aspartate <-> Oxaloacetate + L-Glutamate  (cytosol)
   Genes: dge:Dgeo_1627 or mkn:MKAN_04065

3. GOGAT, EC 1.4.1.13
   2 L-Glutamate + NADP <-> 2-Oxoglutarate + L-Glutamine + NADPH + H+  (cytosol)
   Genes: sgu:SGLAU_08925 or obg:Verru16b_00045 or mkn:MKAN_14435 or mkn:MKAN_14440 or fpe:Ferpe_2010 or mbd:MEBOL_001967

4. Glutamate Dehydrogenase 2, EC 1.4.1.3, 1.4.1.4
   H2O + NADP + L-Glutamate <-> NADPH + NH3 + 2-Oxoglutarate + H+  (cytosol)
   Genes: sgu:SGLAU_08925 or obg:Verru16b_00045 or mkn:MKAN_14435 or mkn:MKAN_14440 or fpe:Ferpe_2010 or mbd:MEBOL_001967

5. Gaba Transaminase, EC 2.6.1.19
   2-Oxoglutarate + GABA <-> 4-Oxobutanoate + L-Glutamate  (cytosol)
   Genes: kyr:CVV65_06370 or mkn:MKAN_26160

6. Glutamate-Ammonia Ligase, EC 6.3.1.2
   ATP + NH3 + L-Glutamate -> ADP + Phosphate + L-Glutamine + H+  (cytosol)
   Genes: mkn:MKAN_03060 or mkn:MKAN_03080

7. GLUN, EC 3.5.1.2, 3.5.1.38, 6.3.5.4
   H2O + L-Glutamine -> NH3 + L-Glutamate  (cytosol)
   Genes: mkn:MKAN_26610 or mkn:MKAN_27465 or haxi:HAALTHF_04080n or mkn:MKAN_26615 or fsy:FsymDg_3316

8. (S)-1-Pyrroline-5-Carboxylate:Nadp+ Oxidoreductase, EC 1.5.1.12
   2 H2O + NADP + 1-Pyrroline-5-carboxylate <-> NADPH + L-Glutamate + H+  (cytosol)
   Genes: mkn:MKAN_07200 or slw:BRW62_04035

9. 1-Pyrroline-5-Carboxylate Dehydrogenase, EC 1.5.1.12
   2 H2O + NAD + 1-Pyrroline-5-carboxylate <-> NADH + L-Glutamate + H+  (cytosol)
   Genes: mkn:MKAN_07200 or slw:BRW62_04035

10. GLUDC, EC 4.1.1.15
   L-Glutamate + H+ -> CO2 + GABA  (cytosol)
   Genes: mkn:MKAN_20150

11. L-Glutamate:NAD+ oxidoreductase (deaminating), EC 1.4.1.2, 1.4.1.3, 1.4.1.4
   H2O + NAD + L-Glutamate <-> NADH + NH3 + 2-Oxoglutarate + H+  (cytosol)
   Genes: mkn:MKAN_05530

12. 2-Oxoglutaramate amidohydrolase, EC 3.5.1.-, 3.5.1.111, 3.5.1.3
   2-Oxoglutaramate + H2O <-> NH3 + 2-Oxoglutarate  (cytosol)
   Genes: hgn:E6W36_08880 or mema:MMAB1_0883

13. ALT, EC 2.6.1.2
   2-Oxoglutarate + L-Alanine <-> Pyruvate + L-Glutamate  (cytosol)
   Genes: mkn:MKAN_17345

14. L-Alanine:NAD+ oxidoreductase (deaminating), EC 1.4.1.1
   H2O + NAD + L-Alanine <-> NADH + NH3 + Pyruvate + H+  (cytosol)
   Genes: mkn:MKAN_19070 or avc:NCTC10951_01568

15. Glucosamine--Fructose-6-Phosphate Aminotransferase (Isomerizing), EC 2.6.1.16
   L-Glutamine + D-fructose-6-phosphate <-> L-Glutamate + D-Glucosamine phosphate  (cytosol)
   Genes: azo:azo3636 or mkn:MKAN_20135

16. AS, EC 6.3.5.4
   H2O + ATP + L-Aspartate + L-Glutamine -> PPi + AMP + L-Glutamate + 2 H+ + L-Asparagine  (cytosol)
   Genes: mkn:MKAN_02915 or brn:D1F64_16755

17. ASNN, EC 3.5.1.1, 3.5.1.38
   H2O + L-Asparagine -> NH3 + L-Aspartate  (cytosol)
   Genes: slau:SLA_1544 or mkn:MKAN_27640

18. L-ASPARTATE-OXIDASE-RXN, EC 1.4.3.16, 1.4.3.2
   H2O + O2 + L-Aspartate -> NH3 + H2O2 + Oxaloacetate  (cytosol)
   Genes: mkn:MKAN_27820

19. ARGSS, EC 6.3.4.5
   ATP + L-Aspartate + Citrulline -> L-Argininosuccinate + PPi + AMP + 2 H+  (cytosol)
   Genes: mkn:MKAN_28215

20. 2-(Nomega-L-arginino)succinate arginine-lyase (fumarate-forming), EC 4.3.2.1
   L-Argininosuccinate <-> L-Arginine + Fumarate  (cytosol)
   Genes: mkn:MKAN_28220

21. L-Aspartate ammonia-lyase, EC 3.5.1.38, 4.3.1.1
   L-Aspartate <-> NH3 + Fumarate  (cytosol)
   Genes: nsr:NS506_00261 or ial:IALB_2646

22. Succinate-Semialdehyde Dehydrogenase (Nad(P)+), EC 1.2.1.16, 1.2.1.79
   H2O + NADP + 4-Oxobutanoate <-> NADPH + Succinate + 2 H+  (cytosol)
   Genes: mkn:MKAN_16715 or mkn:MKAN_13710

23. Succinate-semialdehyde dehydrogenase, EC 1.2.1.16, 1.2.1.24
   H2O + NAD + 4-Oxobutanoate <-> NADH + Succinate + 2 H+  (cytosol)
   Genes: mkn:MKAN_16715 or mkn:MKAN_13710

Genes: slau:SLA_1544, mkn:MKAN_27640, sgu:SGLAU_08925, obg:Verru16b_00045, mkn:MKAN_14435, mkn:MKAN_14440, fpe:Ferpe_2010, mbd:MEBOL_001967, kyr:CVV65_06370, mkn:MKAN_26160, dge:Dgeo_1627, mkn:MKAN_04065, hgn:E6W36_08880, mema:MMAB1_0883, mkn:MKAN_03060, mkn:MKAN_03080, mkn:MKAN_07200, slw:BRW62_04035, mkn:MKAN_19070, avc:NCTC10951_01568, mkn:MKAN_26610, mkn:MKAN_27465, haxi:HAALTHF_04080n, mkn:MKAN_26615, fsy:FsymDg_3316, mkn:MKAN_27820, mkn:MKAN_02915, brn:D1F64_16755, mkn:MKAN_20150, mkn:MKAN_05530, mkn:MKAN_28215, mkn:MKAN_16715, mkn:MKAN_13710, mkn:MKAN_17345, nsr:NS506_00261, ial:IALB_2646, mkn:MKAN_28220, azo:azo3636, mkn:MKAN_20135

Subsystem: Alanine, aspartate and glutamate metabolism